Organism: Lolium perenne
Source: MapMan bin assignment (PLAZA 5.0)

Transport protein (2):
V3.Lp_chr4_0G21132, V3.Lp_chr7_0.1G2508

Sulfhydryl oxidase (2):
V3.Lp_chr4_0G24248, V3.Lp_chr4_0G24246

MapMan bin: Coenzyme metabolism > iron-sulfur cluster assembly machinery > mitochondrial ISC system > export machinery
Identifier: 7.11.2.3
Parent bin: Coenzyme metabolism > iron-sulfur cluster assembly machinery > mitochondrial ISC system
Child terms with annotated genes: Coenzyme metabolism > iron-sulfur cluster assembly machinery > mitochondrial ISC system > export machinery > transport protein (ATM) (2); Coenzyme metabolism > iron-sulfur cluster assembly machinery > mitochondrial ISC system > export machinery > sulfhydryl oxidase (ERV1) (2)
